# Glycerolipid metabolism - Maize bushy stunt phytoplasma
KEGG pathway mbp00561
Organism: Maize bushy stunt phytoplasma (Prokaryotes > Bacteria > Mycoplasmatota > Phytoplasma)
Derived from the reference map by orthology, which does not show that the pathway is active here.
Class: Metabolism > Lipid metabolism

[Reactions]
1-Acyl-sn-glycerol 3-phosphate => Phosphatidate. Phosphatidate + CoA <=> 1-Acyl-sn-glycerol 3-phosphate + Acyl-CoA (R02241, EC 2.3.1.51). Catalysed by 1-acyl-sn-glycerol-3-phosphate acyltransferase: plsC (MBSPM3_v1c2820).
Acyl phosphate + sn-Glycerol 3-phosphate => 1-Acyl-sn-glycerol 3-phosphate. Acyl phosphate + sn-Glycerol 3-phosphate <=> 1-Acyl-sn-glycerol 3-phosphate + Orthophosphate (R12241, EC 2.3.1.275). Catalysed by acyl phosphate:glycerol-3-phosphate acyltransferase: plsY (MBSPM3_v1c2610).
1,2-Diacyl-sn-glycerol => 1,2-Diacyl-3-alpha-D-glucosyl-sn-glycerol. UDP-glucose + 1,2-Diacyl-sn-glycerol <=> UDP + 1,2-Diacyl-3-alpha-D-glucosyl-sn-glycerol (R10850, EC 2.4.1.337). Catalysed by 1,2-diacylglycerol 3-alpha-glucosyltransferase: mgs (MBSPM3_v1c0110), mgs (MBSPM3_v1c0120).
Acyl-[acyl-carrier protein] => Acyl phosphate. Acyl-[acyl-carrier protein] + Orthophosphate <=> Acyl phosphate + Acyl-carrier protein (R12240, EC 2.3.1.274). Catalysed by phosphate acyltransferase: plsX (MBSPM3_v1c1470).
